Ribosome 50S subunit in Bifidobacterium longum sub infantis ATCC 15697

Genome GCF_000020425.1 (Actinomycetota); 33 of 33 orthologous groups present.

- RplA, Ribosomal protein L1 (COG0081): BLON_RS11880 (WP_012578523.1, 230 aa)
- RplB, Ribosomal protein L2 (COG0090): BLON_RS11535 (WP_012578472.1, 276 aa)
- RplC, Ribosomal protein L3 (COG0087): BLON_RS11550 (WP_012578473.1, 213 aa)
- RplD, Ribosomal protein L4 (COG0088): BLON_RS11545 (WP_007053032.1, 218 aa)
- RplE, Ribosomal protein L5 (COG0094): BLON_RS11490 (WP_007053039.1, 190 aa)
- RplF, Ribosomal protein L6P/L9E (COG0097): BLON_RS11475 (WP_012578469.1, 179 aa)
- RplI, Ribosomal protein L9 (COG0359): BLON_RS01255 (WP_012576683.1, 148 aa)
- RplJ, Ribosomal protein L10 (COG0244): BLON_RS11720 (WP_007053001.1, 173 aa)
- RplK, Ribosomal protein L11 (COG0080): BLON_RS11885 (WP_003829785.1, 143 aa)
- RplL, Ribosomal protein L7/L12 (COG0222): BLON_RS11715 (WP_012578498.1, 126 aa)
- RplM, Ribosomal protein L13 (COG0102): BLON_RS11590 (WP_012578480.1, 149 aa)
- RplN, Ribosomal protein L14 (COG0093): BLON_RS11500 (WP_003829893.1, 122 aa)
- RplO, Ribosomal protein L15 (COG0200): BLON_RS11455 (WP_008783622.1, 150 aa)
- RplP, Ribosomal protein L16/L10AE (COG0197): BLON_RS11515 (WP_012578470.1, 139 aa)
- RplQ, Ribosomal protein L17 (COG0203): BLON_RS11415 (WP_012578465.1, 173 aa)
- RplR, Ribosomal protein L18 (COG0256): BLON_RS11470 (WP_007053041.1, 123 aa)
- RplS, Ribosomal protein L19 (COG0335): BLON_RS02180 (WP_007051394.1, 121 aa)
- RplT, Ribosomal protein L20 (COG0292): BLON_RS04585 (WP_011068013.1, 127 aa)
- RplU, Ribosomal protein L21 (COG0261): BLON_RS11925 (WP_012578529.1, 102 aa)
- RplV, Ribosomal protein L22 (COG0091): BLON_RS11525 (WP_007053035.1, 119 aa)
- RplW, Ribosomal protein L23 (COG0089): BLON_RS11540 (WP_007053033.1, 98 aa)
- RplX, Ribosomal protein L24 (COG0198): BLON_RS11495 (WP_007053803.1, 111 aa)
- RplY, Ribosomal protein L25 (general stress protein Ctc) (COG1825): BLON_RS08170 (WP_012577892.1, 207 aa)
- RpmA, Ribosomal protein L27 (COG0211): BLON_RS11920 (WP_007053061.1, 82 aa)
- RpmB, Ribosomal protein L28 (COG0227): BLON_RS01765 (WP_007051452.1, 64 aa), BLON_RS10205 (WP_012578240.1, 78 aa)
- RpmC, Ribosomal protein L29 (COG0255): BLON_RS11510 (WP_003829891.1, 83 aa)
- RpmD, Ribosomal protein L30/L7E (COG1841): BLON_RS11460 (WP_007053043.1, 61 aa)
- RpmE, Ribosomal protein L31 (COG0254): BLON_RS02915 (WP_003830110.1, 70 aa), BLON_RS10220 (WP_012578243.1, 85 aa)
- RpmF, Ribosomal protein L32 (COG0333): BLON_RS02070 (WP_007051413.1, 64 aa)
- RpmG, Ribosomal protein L33 (COG0267): BLON_RS10210 (WP_012578241.1, 56 aa), BLON_RS11645 (WP_007053013.1, 55 aa)
- RpmH, Ribosomal protein L34 (COG0230): BLON_RS12965 (WP_007054596.1, 44 aa)
- RpmI, Ribosomal protein L35 (COG0291): BLON_RS04580 (WP_007052593.1, 64 aa)
- RpmJ, Ribosomal protein L36 (COG0257): BLON_RS10225 (WP_012578244.1, 40 aa), BLON_RS11435 (WP_003808136.1, 37 aa)
